Organism: Oryza sativa ssp. japonica
Source: MapMan bin assignment (PLAZA 5.0)

Actin connecting factor (2):
- LOC4350784 (protein SINE1)
- LOC4352837 (protein SINE1)

MapMan bin: Cytoskeleton organisation > nuclear dynamics > nuclear envelope to cytoskeleton bridging
Identifier: 20.4.1
Parent bin: Cytoskeleton organisation > nuclear dynamics
Child terms with annotated genes: Cytoskeleton organisation > nuclear dynamics > nuclear envelope to cytoskeleton bridging > actin cytoskeleton connecting factor (SINE) (2)
